L-threonine biosynthesis in Alcanivorax hongdengensis A-11-3

Class: Amino-acid biosynthesis. Proteins placed by automatic annotation (unreviewed entries).

Sub-pathway: L-threonine from L-aspartate
Step 1 of 5: aspartate kinase (EC 2.7.2.4). Genes: A11A3_15824 (L0W7V0)
  L-aspartate + ATP = 4-phospho-L-aspartate + ADP [RHEA:23776]
Step 2 of 5: aspartate-semialdehyde dehydrogenase (EC 1.2.1.11). Genes: asd (A11A3_06480, L0WFC2)
  L-aspartate 4-semialdehyde + phosphate + NADP(+) = 4-phospho-L-aspartate + NADPH + H(+) [RHEA:24284]
Step 3 of 5: homoserine dehydrogenase (EC 1.1.1.3). Genes: A11A3_02117 (L0WF13)
  L-homoserine + NAD(+) = L-aspartate 4-semialdehyde + NADH + H(+) [RHEA:15757]
Step 4 of 5: homoserine kinase (EC 2.7.1.39). Genes: thrB (A11A3_13780, L0WBH8)
  L-homoserine + ATP = O-phospho-L-homoserine + ADP + H(+) [RHEA:13985]
Step 5 of 5: threonine synthase (EC 4.2.3.1). Genes: A11A3_02112 (L0WIF2)
  O-phospho-L-homoserine + H2O = L-threonine + phosphate [RHEA:10840]
